GMP biosynthesis in Pyrobaculum oguniense TE7

Class: Purine metabolism. Proteins placed by automatic annotation (unreviewed entries).

Sub-pathway: GMP from XMP (L-Gln route)
Step 1 of 1: GMP synthase (glutamine-hydrolyzing) (EC 6.3.5.2). Genes: guaA (Pogu_0360, H6Q7N0)
  XMP + L-glutamine + ATP + H2O = GMP + L-glutamate + AMP + diphosphate + 2 H(+) [RHEA:11680]
